L-threonine biosynthesis in Parageobacillus thermantarcticus

Class: Amino-acid biosynthesis. Proteins placed by automatic annotation (unreviewed entries).

Sub-pathway: L-threonine from L-aspartate
Step 1 of 5: aspartate kinase (EC 2.7.2.4). Genes: SAMN05192569_1001243 (A0A1I0SHR2), SAMN05192569_100364 (A0A1I0SQB2), SAMN05192569_102341 (A0A1I0TDX1)
  L-aspartate + ATP = 4-phospho-L-aspartate + ADP [RHEA:23776]
Step 2 of 5: aspartate-semialdehyde dehydrogenase (EC 1.2.1.11). Genes: asd (SAMN05192569_100365, A0A1I0SS66)
  L-aspartate 4-semialdehyde + phosphate + NADP(+) = 4-phospho-L-aspartate + NADPH + H(+) [RHEA:24284]
Step 3 of 5: homoserine dehydrogenase (EC 1.1.1.3). Genes: SAMN05192569_103215 (A0A1I0TIZ5)
  L-homoserine + NADP(+) = L-aspartate 4-semialdehyde + NADPH + H(+) [RHEA:15761]
Step 4 of 5: homoserine kinase (EC 2.7.1.39). Genes: thrB (SAMN05192569_103217, A0A1I0TJ86)
  L-homoserine + ATP = O-phospho-L-homoserine + ADP + H(+) [RHEA:13985]
Step 5 of 5: threonine synthase (EC 4.2.3.1). Genes: SAMN05192569_103216 (A0A1I0TJM1)
  O-phospho-L-homoserine + H2O = L-threonine + phosphate [RHEA:10840]
